1,6-anhydro-N-acetylmuramate degradation in Candidatus Aquirickettsiella gammari

Class: Amino-sugar metabolism. Proteins placed by automatic annotation (unreviewed entries).

Member: anhydro-N-acetylmuramic acid kinase (EC 2.7.1.170). Genes: anmK (CFE62_000845, A0A370CJH5)
  1,6-anhydro-N-acetyl-beta-muramate + ATP + H2O = N-acetyl-D-muramate 6-phosphate + ADP + H(+) [RHEA:24952]
